# Fatty acid biosynthesis - Oryctolagus cuniculus (rabbit)
KEGG pathway ocu00061
Organism: Oryctolagus cuniculus (rabbit) (Eukaryotes > Animals > Mammals > Lagomorpha)
The steps and any description are KEGG's general ones. This genome's genes are matched to them by orthology.
Class: Metabolism > Lipid metabolism

Fatty acid biosynthesis, initiation (module M00082, partly present):
1) Acetyl-CoA <=> Malonyl-CoA. ATP + Acetyl-CoA + HCO3- <=> ADP + Orthophosphate + Malonyl-CoA (R00742, EC 6.4.1.2). Catalysed by acetyl-CoA carboxylase / biotin carboxylase 2: ACACB (100339362); acetyl-CoA carboxylase / biotin carboxylase 1: ACACA (100355970).
2) Malonyl-CoA => Malonyl-[acyl-carrier protein]. Malonyl-CoA + Acyl-carrier protein <=> CoA + Malonyl-[acyl-carrier protein] (R01626, EC 2.3.1.39). Catalysed by [acyl-carrier-protein] S-malonyltransferase: MCAT (100339203).
3) From the substrate of step 1: Acetyl-CoA => Acetyl-[acyl-carrier protein]. Reaction R01624. No gene is listed for this step.
4) Acetyl-[acyl-carrier protein] + Malonyl-[acyl-carrier protein] => Acetoacetyl-[acp]. Acetyl-[acyl-carrier protein] + Malonyl-[acyl-carrier protein] <=> Acetoacetyl-[acp] + CO2 + Acyl-carrier protein (R04355, EC 2.3.1.179). Catalysed by 3-oxoacyl-[acyl-carrier-protein] synthase II: OXSM (100338502).

Further reactions:
  Acetoacetyl-[acp] <=> (3R)-3-Hydroxybutanoyl-[acyl-carrier protein]. (3R)-3-Hydroxybutanoyl-[acyl-carrier protein] + NADP+ <=> Acetoacetyl-[acp] + NADPH + H+ (R04533, EC 1.1.1.-). Catalysed by carbonyl reductase 4 / 3-oxoacyl-[acyl-carrier protein] reductase beta subunit: CBR4 (100346176).
  (3R)-3-Hydroxybutanoyl-[acyl-carrier protein] <=> But-2-enoyl-[acyl-carrier protein]. (3R)-3-Hydroxybutanoyl-[acyl-carrier protein] <=> But-2-enoyl-[acyl-carrier protein] + H2O (R04428, EC 4.2.1.-). Catalysed by 3-hydroxyacyl-thioester dehydratase, animal type: HTD2 (100356042).
  But-2-enoyl-[acyl-carrier protein] <=> Butyryl-[acp]. Butyryl-[acp] + NADP+ <=> But-2-enoyl-[acyl-carrier protein] + NADPH + H+ (R04430, EC 1.3.1.-). Catalysed by mitochondrial enoyl-[acyl-carrier protein] reductase / trans-2-enoyl-CoA reductase: MECR (100349933).
  Butyryl-[acp] + Malonyl-[acyl-carrier protein] => 3-Oxohexanoyl-[acp]. Butyryl-[acp] + Malonyl-[acyl-carrier protein] <=> 3-Oxohexanoyl-[acp] + CO2 + Acyl-carrier protein (R04952, EC 2.3.1.179). Catalysed by 3-oxoacyl-[acyl-carrier-protein] synthase II: OXSM.
  3-Oxohexanoyl-[acp] <=> (3R)-3-Hydroxyhexanoyl-[acyl-carrier protein]. (3R)-3-Hydroxyhexanoyl-[acyl-carrier protein] + NADP+ <=> 3-Oxohexanoyl-[acp] + NADPH + H+ (R04953, EC 1.1.1.-). Catalysed by carbonyl reductase 4 / 3-oxoacyl-[acyl-carrier protein] reductase beta subunit: CBR4.
  (3R)-3-Hydroxyhexanoyl-[acyl-carrier protein] <=> trans-Hex-2-enoyl-[acp]. (3R)-3-Hydroxyhexanoyl-[acyl-carrier protein] <=> trans-Hex-2-enoyl-[acp] + H2O (R04954, EC 4.2.1.-). Catalysed by 3-hydroxyacyl-thioester dehydratase, animal type: HTD2.
  trans-Hex-2-enoyl-[acp] <=> Hexanoyl-[acp]. Hexanoyl-[acp] + NADP+ <=> trans-Hex-2-enoyl-[acp] + NADPH + H+ (R04956, EC 1.3.1.-). Catalysed by mitochondrial enoyl-[acyl-carrier protein] reductase / trans-2-enoyl-CoA reductase: MECR.
  Hexanoyl-[acp] + Malonyl-[acyl-carrier protein] => 3-Oxooctanoyl-[acp]. Hexanoyl-[acp] + Malonyl-[acyl-carrier protein] <=> 3-Oxooctanoyl-[acp] + CO2 + Acyl-carrier protein (R04957, EC 2.3.1.179). Catalysed by 3-oxoacyl-[acyl-carrier-protein] synthase II: OXSM.
  3-Oxooctanoyl-[acp] <=> (3R)-3-Hydroxyoctanoyl-[acyl-carrier protein]. (3R)-3-Hydroxyoctanoyl-[acyl-carrier protein] + NADP+ <=> 3-Oxooctanoyl-[acp] + NADPH + H+ (R04536, EC 1.1.1.-). Catalysed by carbonyl reductase 4 / 3-oxoacyl-[acyl-carrier protein] reductase beta subunit: CBR4.
  (3R)-3-Hydroxyoctanoyl-[acyl-carrier protein] <=> trans-Oct-2-enoyl-[acp]. (3R)-3-Hydroxyoctanoyl-[acyl-carrier protein] <=> trans-Oct-2-enoyl-[acp] + H2O (R04537, EC 4.2.1.-). Catalysed by 3-hydroxyacyl-thioester dehydratase, animal type: HTD2.
  trans-Oct-2-enoyl-[acp] <=> Octanoyl-[acp]. Octanoyl-[acp] + NADP+ <=> trans-Oct-2-enoyl-[acp] + NADPH + H+ (R04959, EC 1.3.1.-). Catalysed by mitochondrial enoyl-[acyl-carrier protein] reductase / trans-2-enoyl-CoA reductase: MECR.
  Octanoyl-[acp] + Malonyl-[acyl-carrier protein] => 3-Oxodecanoyl-[acp]. Octanoyl-[acp] + Malonyl-[acyl-carrier protein] <=> 3-Oxodecanoyl-[acp] + CO2 + Acyl-carrier protein (R04960, EC 2.3.1.179). Catalysed by 3-oxoacyl-[acyl-carrier-protein] synthase II: OXSM.
  3-Oxodecanoyl-[acp] <=> (3R)-3-Hydroxydecanoyl-[acyl-carrier protein]. (3R)-3-Hydroxydecanoyl-[acyl-carrier protein] + NADP+ <=> 3-Oxodecanoyl-[acp] + NADPH (R04534, EC 1.1.1.-). Catalysed by carbonyl reductase 4 / 3-oxoacyl-[acyl-carrier protein] reductase beta subunit: CBR4.
  (3R)-3-Hydroxydecanoyl-[acyl-carrier protein] <=> trans-Dec-2-enoyl-[acp]. (3R)-3-Hydroxydecanoyl-[acyl-carrier protein] <=> trans-Dec-2-enoyl-[acp] + H2O (R04535, EC 4.2.1.-). Catalysed by 3-hydroxyacyl-thioester dehydratase, animal type: HTD2.
  trans-Dec-2-enoyl-[acp] <=> Decanoyl-[acp]. Decanoyl-[acp] + NADP+ <=> trans-Dec-2-enoyl-[acp] + NADPH + H+ (R04962, EC 1.3.1.-). Catalysed by mitochondrial enoyl-[acyl-carrier protein] reductase / trans-2-enoyl-CoA reductase: MECR.
  Decanoyl-[acp] + Malonyl-[acyl-carrier protein] => 3-Oxododecanoyl-[acp]. Decanoyl-[acp] + Malonyl-[acyl-carrier protein] <=> 3-Oxododecanoyl-[acp] + CO2 + Acyl-carrier protein (R04963, EC 2.3.1.179). Catalysed by 3-oxoacyl-[acyl-carrier-protein] synthase II: OXSM.
  3-Oxododecanoyl-[acp] <=> (3R)-3-Hydroxydodecanoyl-[acyl-carrier protein]. (3R)-3-Hydroxydodecanoyl-[acyl-carrier protein] + NADP+ <=> 3-Oxododecanoyl-[acp] + NADPH + H+ (R04964, EC 1.1.1.-). Catalysed by carbonyl reductase 4 / 3-oxoacyl-[acyl-carrier protein] reductase beta subunit: CBR4.
  (3R)-3-Hydroxydodecanoyl-[acyl-carrier protein] <=> trans-Dodec-2-enoyl-[acp]. (3R)-3-Hydroxydodecanoyl-[acyl-carrier protein] <=> trans-Dodec-2-enoyl-[acp] + H2O (R04965, EC 4.2.1.-). Catalysed by 3-hydroxyacyl-thioester dehydratase, animal type: HTD2.
  trans-Dodec-2-enoyl-[acp] <=> Dodecanoyl-[acyl-carrier protein]. Dodecanoyl-[acyl-carrier protein] + NADP+ <=> trans-Dodec-2-enoyl-[acp] + NADPH + H+ (R04725, EC 1.3.1.-). Catalysed by mitochondrial enoyl-[acyl-carrier protein] reductase / trans-2-enoyl-CoA reductase: MECR.
  Dodecanoyl-[acyl-carrier protein] + Malonyl-[acyl-carrier protein] => 3-Oxotetradecanoyl-[acp]. Dodecanoyl-[acyl-carrier protein] + Malonyl-[acyl-carrier protein] <=> 3-Oxotetradecanoyl-[acp] + CO2 + Acyl-carrier protein (R04726, EC 2.3.1.179). Catalysed by 3-oxoacyl-[acyl-carrier-protein] synthase II: OXSM.
  3-Oxotetradecanoyl-[acp] <=> (3R)-3-Hydroxytetradecanoyl-[acyl-carrier protein]. (3R)-3-Hydroxytetradecanoyl-[acyl-carrier protein] + NADP+ <=> 3-Oxotetradecanoyl-[acp] + NADPH + H+ (R04566, EC 1.1.1.-). Catalysed by carbonyl reductase 4 / 3-oxoacyl-[acyl-carrier protein] reductase beta subunit: CBR4.
  (3R)-3-Hydroxytetradecanoyl-[acyl-carrier protein] <=> trans-Tetradec-2-enoyl-[acp]. (3R)-3-Hydroxytetradecanoyl-[acyl-carrier protein] <=> trans-Tetradec-2-enoyl-[acp] + H2O (R04568, EC 4.2.1.-). Catalysed by 3-hydroxyacyl-thioester dehydratase, animal type: HTD2.
  trans-Tetradec-2-enoyl-[acp] <=> Tetradecanoyl-[acp]. Tetradecanoyl-[acp] + NADP+ <=> trans-Tetradec-2-enoyl-[acp] + NADPH + H+ (R04967, EC 1.3.1.-). Catalysed by mitochondrial enoyl-[acyl-carrier protein] reductase / trans-2-enoyl-CoA reductase: MECR.
  Tetradecanoyl-[acp] + Malonyl-[acyl-carrier protein] => 3-Oxohexadecanoyl-[acp]. Tetradecanoyl-[acp] + Malonyl-[acyl-carrier protein] <=> 3-Oxohexadecanoyl-[acp] + CO2 + Acyl-carrier protein (R04968, EC 2.3.1.179). Catalysed by 3-oxoacyl-[acyl-carrier-protein] synthase II: OXSM.
  3-Oxohexadecanoyl-[acp] <=> (3R)-3-Hydroxypalmitoyl-[acyl-carrier protein]. (3R)-3-Hydroxypalmitoyl-[acyl-carrier protein] + NADP+ <=> 3-Oxohexadecanoyl-[acp] + NADPH + H+ (R04543, EC 1.1.1.-). Catalysed by carbonyl reductase 4 / 3-oxoacyl-[acyl-carrier protein] reductase beta subunit: CBR4.
  (3R)-3-Hydroxypalmitoyl-[acyl-carrier protein] <=> trans-Hexadec-2-enoyl-[acp]. (3R)-3-Hydroxypalmitoyl-[acyl-carrier protein] <=> trans-Hexadec-2-enoyl-[acp] + H2O (R04544, EC 4.2.1.-). Catalysed by 3-hydroxyacyl-thioester dehydratase, animal type: HTD2.
  trans-Hexadec-2-enoyl-[acp] <=> Hexadecanoyl-[acp]. Hexadecanoyl-[acp] + NADP+ <=> trans-Hexadec-2-enoyl-[acp] + NADPH + H+ (R04970, EC 1.3.1.-). Catalysed by mitochondrial enoyl-[acyl-carrier protein] reductase / trans-2-enoyl-CoA reductase: MECR.
  Hexadecanoic acid => Palmitoyl-CoA. ATP + Hexadecanoic acid + CoA <=> AMP + Palmitoyl-CoA + Diphosphate (R01280, EC 6.2.1.3). Catalysed by long-chain-fatty-acid---CoA ligase: ACSL6 (100328719), ACSL1 (100354503), ACSL5 (100344347), ACSL4 (100342485), ACSL3 (100358351); long-chain-fatty-acid---CoA ligase: ACSBG1 (100338354), ACSBG2 (100350310).
  Acyl-[acyl-carrier protein] + Malonyl-[acyl-carrier protein] => 3-Oxoacyl-[acyl-carrier protein]. Acyl-[acyl-carrier protein] + Malonyl-[acyl-carrier protein] <=> 3-Oxoacyl-[acyl-carrier protein] + CO2 + Acyl-carrier protein (R02768, EC 2.3.1.179). Catalysed by 3-oxoacyl-[acyl-carrier-protein] synthase II: OXSM.
  3-Oxoacyl-[acyl-carrier protein] <=> (3R)-3-Hydroxyacyl-[acyl-carrier protein]. (3R)-3-Hydroxyacyl-[acyl-carrier protein] + NADP+ <=> 3-Oxoacyl-[acyl-carrier protein] + NADPH + H+ (R02767, EC 1.1.1.-). Catalysed by carbonyl reductase 4 / 3-oxoacyl-[acyl-carrier protein] reductase beta subunit: CBR4.
  (3R)-3-Hydroxyacyl-[acyl-carrier protein] <=> trans-2,3-Dehydroacyl-[acyl-carrier protein]. (3R)-3-Hydroxyacyl-[acyl-carrier protein] <=> trans-2,3-Dehydroacyl-[acyl-carrier protein] + H2O (R10208, EC 4.2.1.-). Catalysed by 3-hydroxyacyl-thioester dehydratase, animal type: HTD2.
  trans-2,3-Dehydroacyl-[acyl-carrier protein] <=> Acyl-[acyl-carrier protein]. Acyl-[acyl-carrier protein] + NADP+ <=> trans-2,3-Dehydroacyl-[acyl-carrier protein] + NADPH + H+ (R01404, EC 1.3.1.-). Catalysed by mitochondrial enoyl-[acyl-carrier protein] reductase / trans-2-enoyl-CoA reductase: MECR.
  Hexadecanoyl-[acp] + Malonyl-[acyl-carrier protein] => 3-Oxostearoyl-[acp]. Hexadecanoyl-[acp] + Malonyl-[acyl-carrier protein] <=> 3-Oxostearoyl-[acp] + Acyl-carrier protein + CO2 (R07762, EC 2.3.1.179). Catalysed by 3-oxoacyl-[acyl-carrier-protein] synthase II: OXSM.
  Octanoyl-[acp] => Octanoic acid. Octanoyl-[acp] + H2O <=> Acyl-carrier protein + Octanoic acid (R08157, EC 3.1.2.21). Catalysed by medium-chain acyl-[acyl-carrier-protein] hydrolase: 100349940.
  Decanoyl-[acp] => Decanoic acid. Decanoyl-[acp] + H2O <=> Acyl-carrier protein + Decanoic acid (R08158, EC 3.1.2.21). Catalysed by medium-chain acyl-[acyl-carrier-protein] hydrolase: 100349940.
  Dodecanoyl-[acyl-carrier protein] => Dodecanoic acid. Dodecanoyl-[acyl-carrier protein] + H2O <=> Acyl-carrier protein + Dodecanoic acid (R04014, EC 3.1.2.21). Catalysed by medium-chain acyl-[acyl-carrier-protein] hydrolase: 100349940.
  Long-chain fatty acid => Long-chain acyl-CoA. ATP + Long-chain fatty acid + CoA <=> AMP + Diphosphate + Long-chain acyl-CoA (R00390, EC 6.2.1.3). Catalysed by long-chain-fatty-acid---CoA ligase: ACSL6, ACSL1, ACSL5, ACSL4, ACSL3; long-chain-fatty-acid---CoA ligase: ACSBG1, ACSBG2.
  Malonate => Malonyl-CoA. ATP + Malonate + CoA <=> AMP + Diphosphate + Malonyl-CoA (R12300, EC 6.2.1.76, 6.2.1.-). Catalysed by malonyl-CoA/methylmalonyl-CoA synthetase: 100344547.
  Long-chain acyl-[acyl-carrier protein] => Long-chain fatty acid. Long-chain acyl-[acyl-carrier protein] + H2O <=> Acyl-carrier protein + Long-chain fatty acid (R12329, EC 3.1.2.21). Catalysed by medium-chain acyl-[acyl-carrier-protein] hydrolase: 100349940.

Other genes on the map:
  NDUFAB1 (100349320): NADH:ubiquinone oxidoreductase subunit AB1 [K03955]
  HSD17B8 (100353430): hydroxysteroid 17-beta dehydrogenase 8 [K13370; EC 1.1.1.62, 1.1.1.239]

Compounds on the reference map, across all species:
Acetyl-CoA; Malonyl-CoA; Palmitoyl-CoA; Acyl-[acyl-carrier protein]; Acyl-carrier protein; Hexadecanoic acid; Malonate; Long-chain fatty acid; 3-Oxoacyl-[acyl-carrier protein]; trans-2,3-Dehydroacyl-[acyl-carrier protein]; (9Z)-Octadecenoic acid; Oleoyl-[acyl-carrier protein]; Malonyl-[acyl-carrier protein]; (3R)-3-Hydroxyacyl-[acyl-carrier protein]; Octadecanoic acid; Decanoic acid; Dodecanoic acid; Long-chain acyl-CoA; Acetyl-[acyl-carrier protein]; Octadecanoyl-[acyl-carrier protein]; cis-Dec-3-enoyl-[acp]; But-2-enoyl-[acyl-carrier protein]; (3R)-3-Hydroxybutanoyl-[acyl-carrier protein]; (3R)-3-Hydroxydecanoyl-[acyl-carrier protein]; (3R)-3-Hydroxyoctanoyl-[acyl-carrier protein]; (3R)-3-Hydroxypalmitoyl-[acyl-carrier protein]; (3R)-3-Hydroxytetradecanoyl-[acyl-carrier protein]; Dodecanoyl-[acyl-carrier protein]; Acetoacetyl-[acp]; Butyryl-[acp]; 3-Oxohexanoyl-[acp]; (3R)-3-Hydroxyhexanoyl-[acyl-carrier protein]; trans-Hex-2-enoyl-[acp]; Hexanoyl-[acp]; 3-Oxooctanoyl-[acp]; trans-Oct-2-enoyl-[acp]; Octanoyl-[acp]; 3-Oxodecanoyl-[acp]; trans-Dec-2-enoyl-[acp]; Decanoyl-[acp]; 3-Oxododecanoyl-[acp]; (3R)-3-Hydroxydodecanoyl-[acyl-carrier protein]; trans-Dodec-2-enoyl-[acp]; 3-Oxotetradecanoyl-[acp]; trans-Tetradec-2-enoyl-[acp]; Tetradecanoyl-[acp]; 3-Oxohexadecanoyl-[acp]; trans-Hexadec-2-enoyl-[acp]; Hexadecanoyl-[acp]; Octanoic acid; Tetradecanoic acid; (9Z)-Hexadecenoic acid; 3-Oxostearoyl-[acp]; (3R)-3-Hydroxyoctadecanoyl-[acyl-carrier protein]; (2E)-Octadecenoyl-[acp]; Hexadecenoyl-[acyl-carrier protein]; Long-chain acyl-[acyl-carrier protein]; n-7 Unsaturated acyl-[acyl-carrier protein]

Modules complete in this genome:
  beta-Oxidation, acyl-CoA synthesis (M00086)
  Fatty acid biosynthesis in mitochondria, animals (M00873)

Related pathways:
  Citrate cycle (TCA cycle); Fatty acid elongation; Fatty acid degradation; beta-Alanine metabolism; Glycerolipid metabolism; Glycerophospholipid metabolism; Pyruvate metabolism; Lipoic acid metabolism

References:
  Salas JJ and Ohlrogge JB. Characterization of substrate specificity of plant FatA and FatB acyl-ACP thioesterases. Arch Biochem Biophys 403:25-34 (2002) doi:10.1016/S0003-9861(02)00017-6
  Zhang YM et al. The application of computational methods to explore the diversity and structure of bacterial fatty acid synthase. J Lipid Res 44:1-10 (2003) doi:10.1194/jlr.R200016-JLR200
  Voelker T and Kinney AJ. VARIATIONS IN THE BIOSYNTHESIS OF SEED-STORAGE LIPIDS. Annu Rev Plant Physiol Plant Mol Biol 52:335-361 (2001) doi:10.1146/annurev.arplant.52.1.335
  Barker GC et al. Novel insights into seed fatty acid synthesis and modification pathways from genetic diversity and quantitative trait Loci analysis of the Brassica C genome. Plant Physiol 144:1827-42 (2007) doi:10.1104/pp.107.096172
  Bowman CE and Wolfgang MJ. Role of the malonyl-CoA synthetase ACSF3 in mitochondrial metabolism. Adv Biol Regul 71:34-40 (2019) doi:10.1016/j.jbior.2018.09.002
  Venkatesan R et al. Insights into mitochondrial fatty acid synthesis from the structure of heterotetrameric 3-ketoacyl-ACP reductase/3R-hydroxyacyl-CoA dehydrogenase. Nat Commun 5:4805 (2014) doi:10.1038/ncomms5805
  Hiltunen JK et al. Mitochondrial fatty acid synthesis--an adopted set of enzymes making a pathway of major importance for the cellular metabolism. Prog Lipid Res 49:27-45 (2010) doi:10.1016/j.plipres.2009.08.001
  Kastaniotis AJ et al. Mitochondrial fatty acid synthesis, fatty acids and mitochondrial physiology. Biochim Biophys Acta Mol Cell Biol Lipids 1862:39-48 (2017) doi:10.1016/j.bbalip.2016.08.011
